A KEGG organism pathway
Organism: Leptotrichia buccalis (Prokaryotes > Bacteria > Fusobacteriota > Leptotrichia)
The steps and any description are KEGG's general ones. This genome's genes are matched to them by orthology.

Reactions:
* L-Glutamate => L-Glutamyl 5-phosphate. ATP + L-Glutamate <=> ADP + L-Glutamyl 5-phosphate (R00239, EC 2.7.2.11). Catalysed by glutamate 5-kinase: Lebu_2049.
* L-Glutamyl 5-phosphate => L-Glutamate 5-semialdehyde. L-Glutamate 5-semialdehyde + Orthophosphate + NADP+ <=> L-Glutamyl 5-phosphate + NADPH + H+ (R03313, EC 1.2.1.41). Catalysed by glutamate-5-semialdehyde dehydrogenase: Lebu_2048.

This pathway is Carbapenem biosynthesis - Leptotrichia buccalis.
KEGG pathway lba00332
Class: Metabolism > Biosynthesis of other secondary metabolites
